Organism: Pollutimonas thiosulfatoxidans YE3, genome GCF_004022565.1 (Betaproteobacteria); 15 of 15 orthologous groups of one pathway present.

- AccA, Acetyl-CoA carboxylase alpha subunit (COG0825; EC 6.4.1.2): CKA81_RS08530 (WP_128354932.1, 320 aa)
  hydrogencarbonate + acetyl-CoA + ATP = malonyl-CoA + ADP + phosphate + H(+)
- AccB, Biotin carboxyl carrier protein (COG0511): CKA81_RS10880 (WP_128355290.1, 144 aa)
- AccC, Biotin carboxylase (COG0439; EC 6.3.4.14): CKA81_RS10875 (WP_128355289.1, 448 aa)
  N(6)-biotinyl-L-lysyl-[protein] + hydrogencarbonate + ATP = N(6)-carboxybiotinyl-L-lysyl-[protein] + ADP + phosphate + H(+)
- AccD, Acetyl-CoA carboxylase beta subunit (COG0777; EC 6.4.1.2): CKA81_RS02280 (WP_128353851.1, 299 aa)
  hydrogencarbonate + acetyl-CoA + ATP = malonyl-CoA + ADP + phosphate + H(+)
- FabD, Malonyl CoA-acyl carrier protein transacylase (COG0331; EC 2.3.1.39): CKA81_RS02350 (WP_128353862.1, 310 aa)
  holo-[ACP] + malonyl-CoA = malonyl-[ACP] + CoA
- FabH, 3-oxoacyl-[acyl-carrier-protein] synthase III (COG0332; EC 2.3.1.41;EC 2.3.1.180): CKA81_RS02345 (WP_128353861.1, 324 aa)
  a fatty acyl-[ACP] + malonyl-[ACP] + H(+) = a 3-oxoacyl-[ACP] + holo-[ACP] + CO2; malonyl-[ACP] + acetyl-CoA + H(+) = 3-oxobutanoyl-[ACP] + CO2 + CoA
- FabG, 3-oxoacyl-[acyl-carrier-protein] reductase (COG1028; EC 1.1.1.100): CKA81_RS00035 (WP_128353457.1, 252 aa), CKA81_RS01585 (WP_128353730.1, 296 aa), CKA81_RS01710 (WP_128353753.1, 260 aa), CKA81_RS01725 (WP_128353756.1, 255 aa), CKA81_RS02355 (WP_128353863.1, 247 aa), CKA81_RS03505 (WP_128354067.1, 260 aa), CKA81_RS03750 (WP_128354108.1, 252 aa), CKA81_RS03915 (WP_128354136.1, 250 aa), CKA81_RS05805 (WP_128354443.1, 333 aa), CKA81_RS07805 (WP_128354797.1, 238 aa), CKA81_RS08020 (WP_128354839.1, 245 aa), CKA81_RS08285 (WP_128354891.1, 251 aa), CKA81_RS08295 (WP_128354893.1, 260 aa), CKA81_RS10365 (WP_128355198.1, 246 aa), CKA81_RS11005 (WP_128355314.1, 262 aa), CKA81_RS11270 (WP_128356756.1, 262 aa), CKA81_RS12665 (WP_228255856.1, 252 aa), CKA81_RS12795 (WP_128355613.1, 255 aa), CKA81_RS13280 (WP_128355705.1, 253 aa), CKA81_RS13470 (WP_128355738.1, 261 aa), CKA81_RS14830 (WP_128355982.1, 248 aa), CKA81_RS14955 (WP_128356006.1, 242 aa), CKA81_RS15130 (WP_128356037.1, 246 aa), CKA81_RS16380 (WP_128356262.1, 252 aa), CKA81_RS16435 (WP_128356271.1, 249 aa)
  a (3R)-hydroxyacyl-[ACP] + NADP(+) = a 3-oxoacyl-[ACP] + NADPH + H(+)
- FabA, 3-hydroxymyristoyl/3-hydroxydecanoyl-[acyl carrier protein] dehydratase (COG0764; EC 4.2.1.59): CKA81_RS06045 (WP_128354489.1, 150 aa)
  a (3R)-hydroxyacyl-[ACP] = a (2E)-enoyl-[ACP] + H2O
- FabI, Enoyl-[acyl-carrier-protein] reductase (COG0623; EC 1.3.1.9): CKA81_RS10580 (WP_128355236.1, 260 aa)
  a 2,3-saturated acyl-[ACP] + NAD(+) = a (2E)-enoyl-[ACP] + NADH + H(+)
- FabB, 3-oxoacyl-[acyl-carrier-protein] synthase (COG0304; EC 2.3.1.41): CKA81_RS02365 (WP_128353864.1, 409 aa)
  a fatty acyl-[ACP] + malonyl-[ACP] + H(+) = a 3-oxoacyl-[ACP] + holo-[ACP] + CO2
- PaaJ, Acetyl-CoA acetyltransferase (COG0183; EC 2.3.1.9): CKA81_RS00360 (WP_128353516.1, 392 aa), CKA81_RS03795 (WP_128354116.1, 401 aa), CKA81_RS06265 (WP_128354531.1, 393 aa), CKA81_RS09220 (WP_128354993.1, 389 aa), CKA81_RS12775 (WP_128355609.1, 400 aa), CKA81_RS12780 (WP_128355610.1, 364 aa), CKA81_RS12810 (WP_128355616.1, 407 aa), CKA81_RS13525 (WP_128355749.1, 408 aa), CKA81_RS14125 (WP_128355858.1, 393 aa), CKA81_RS14615 (WP_128355945.1, 434 aa), CKA81_RS14970 (WP_128356009.1, 391 aa)
  2 acetyl-CoA = acetoacetyl-CoA + CoA
- FadB, 3-hydroxyacyl-CoA dehydrogenase (COG1250; EC 1.1.1.35): CKA81_RS08290 (WP_128354892.1, 315 aa), CKA81_RS11300 (WP_128355370.1, 511 aa), CKA81_RS13530 (WP_128355750.1, 813 aa), CKA81_RS14610 (WP_164878417.1, 643 aa)
  a (3S)-3-hydroxyacyl-CoA + NAD(+) = a 3-oxoacyl-CoA + NADH + H(+)
- CaiD, Enoyl-CoA hydratase/carnithine racemase (COG1024; EC 4.2.1.17;EC 4.2.1.149): CKA81_RS01060 (WP_128353637.1, 552 aa), CKA81_RS01935 (WP_128353791.1, 259 aa), CKA81_RS05925 (WP_128354467.1, 379 aa), CKA81_RS07075 (WP_128354671.1, 262 aa), CKA81_RS09100 (WP_128354974.1, 268 aa), CKA81_RS09510 (WP_128355046.1, 255 aa), CKA81_RS11000 (WP_128355313.1, 283 aa), CKA81_RS11315 (WP_128355373.1, 249 aa), CKA81_RS11390 (WP_128355387.1, 258 aa), CKA81_RS12435 (WP_128355545.1, 261 aa), CKA81_RS12790 (WP_128355612.1, 274 aa), CKA81_RS12855 (WP_128355625.1, 243 aa), CKA81_RS13530 (WP_128355750.1, 813 aa), CKA81_RS14610 (WP_164878417.1, 643 aa)
  (1) a 4-saturated-(3S)-3-hydroxyacyl-CoA = a (3E)-enoyl-CoA + H2O. (2) a (3S)-3-hydroxyacyl-CoA = a (2E)-enoyl-CoA + H2O; (R)-carnitinyl-CoA = crotonobetainyl-CoA + H2O
- CaiA, Acyl-CoA dehydrogenase (COG1960; EC 1.3.99.-): CKA81_RS01080 (WP_128353641.1, 397 aa), CKA81_RS01730 (WP_128353757.1, 398 aa), CKA81_RS05445 (WP_128354384.1, 385 aa), CKA81_RS05930 (WP_128354468.1, 384 aa), CKA81_RS07145 (WP_128354685.1, 604 aa), CKA81_RS08210 (WP_128354877.1, 547 aa), CKA81_RS09545 (WP_128355053.1, 746 aa), CKA81_RS10995 (WP_128355312.1, 395 aa), CKA81_RS12150 (WP_128355495.1, 384 aa), CKA81_RS12590 (WP_128355575.1, 396 aa), CKA81_RS14115 (WP_128356825.1, 392 aa), CKA81_RS16600 (WP_128356299.1, 374 aa), CKA81_RS16710 (WP_128356315.1, 399 aa)
- AcpP, Acyl carrier protein (COG0236): CKA81_RS16510 (WP_128356282.1, 3648 aa)

Pathway or system: Fatty acids biosynthesis.
